MapMan bin: Amino acid metabolism > biosynthesis > serine family > glycine > serine hydroxymethyltransferase (SHM)
Species: Salvia bowleyana
Database: MapMan bin assignment (PLAZA 5.0)
Identifier: 4.1.4.3.1
Parent bin: Amino acid metabolism > biosynthesis > serine family > glycine

Genes assigned to this bin (1):
- SalBow8G4593
